A KEGG organism pathway
Organism: Plutella xylostella (diamondback moth) (Eukaryotes > Animals > Insects > Lepidoptera)
Projected from a reference pathway through KEGG orthologs, so not all of it need apply to this organism.

## Reactions
* UDP-alpha-D-galactose + Procollagen 5-hydroxy-L-lysine <=> UDP + 5-(D-Galactosyloxy)-L-lysine-procollagen (R03380, EC 2.4.1.50). Catalysed by collagen beta-1,O-galactosyltransferase: Cap-d3 (105382692).
* UDP-N-acetyl-D-galactosamine + [Protein]-L-serine <=> UDP + Tn antigen (R05907, EC 2.4.1.41). Catalysed by polypeptide N-acetylgalactosaminyltransferase: 105381129, Pgant5 (105380045), 105381604, Pgant7 (105383248), 105384496, 105384270, 105384984, 125488583, 119691856, 105384297.
* UDP-D-galactose + Tn antigen <=> UDP + Thomsen-Friedenreich antigen (R05908, EC 2.4.1.122). Catalysed by glycoprotein-N-acetylgalactosamine 3-beta-galactosyltransferase: LOC105389362 (105389362), LOC105387662 (105387662), LOC105394500 (105394500).
* Dolichyl phosphate D-mannose + [Protein]-L-serine <=> Dolichyl phosphate + G13027 (R07620, EC 2.4.1.109). Catalysed by dolichyl-phosphate-mannose-protein mannosyltransferase: rt (105381374), twisted (105382123).
* UDP-D-xylose + G13051 <=> UDP + G03532 (R09290, EC 2.4.2.42). Catalysed by UDP-D-xylose:beta-D-glucoside alpha-1,3-D-xylosyltransferase: shams (105382370).
* GDP-L-fucose + [Protein]-L-serine <=> GDP + G13052 (R09295, EC 2.4.1.221). Catalysed by peptide-O-fucosyltransferase: pofut1 (105387231), pofut2 (105389959).
* UDP-N-acetyl-D-glucosamine + G13052 <=> UDP + G13053 (R09296, EC 2.4.1.222). Catalysed by fringe: LOC105390350 (105390350).
* UDP-N-acetyl-D-glucosamine + [Protein]-L-serine <=> UDP + G12573 (R09304, EC 2.4.1.255). Catalysed by protein O-GlcNAc transferase: 105389785; EGF domain-specific O-GlcNAc transferase: Eogt (105387337).
* UDP-D-glucose + [Protein]-L-serine <=> UDP + G13051 (R09315, EC 2.4.1.376). Catalysed by EGF-domain serine glucosyl/xylosyltransferase: 105388550.
* UDP-D-glucose + G13052 <=> UDP + G10981 (R09316, EC 2.4.1.-). Catalysed by UDP-glucose:O-linked fucose beta-1,3-glucosyltransferase: 105380935.

The pathway described above: Other types of O-glycan biosynthesis - Plutella xylostella (diamondback moth)
KEGG pathway pxy00514
Class: Metabolism > Glycan biosynthesis and metabolism
